# Protein homeostasis > autophagy > phagophore expansion > membrane shuttling > ATG9-2-18 membrane-recruiting complex > component ATG18

Organism: Marchantia polymorpha
Source: MapMan bin assignment (MapMan store resource 538)

Genes assigned to this bin (4):
- mapoly0027s0044
- mapoly0005s0065
- mapoly0001s0033
- mapoly0006s0048

Identifier: 19.3.3.5.1.3
Parent bin: Protein homeostasis > autophagy > phagophore expansion > membrane shuttling > ATG9-2-18 membrane-recruiting complex
